AGORA2 Dysgonomonas gadei ATCC BAA 286: Pentose phosphate pathway
Organism: Dysgonomonas gadei ATCC BAA 286
21 reactions and 27 genes.

1. Deoxyribokinase, EC 2.7.1.15
   ATP + 2-deoxy-D-ribose => 2-deoxy-D-ribose 5-phosphate(2-) + ADP + H+  (cytosol)
   Genes: g.3127.peg.3221 or g.3127.peg.1687

2. 2-Deoxy-D-ribose-5-phosphate acetaldehyde-lyase, EC 4.1.2.4
   2-deoxy-D-ribose 5-phosphate(2-) <=> Acetaldehyde + Glyceraldehyde 3-phosphate  (cytosol)
   Genes: g.3127.peg.2572

3. 2-dehydro-3-deoxy-D-gluconate-6-phosphate, EC 4.1.2.14
   2-Dehydro-3-deoxy-D-gluconate 6-phosphate <=> Glyceraldehyde 3-phosphate + Pyruvate  (cytosol)
   Genes: 742766.3.3793_1.peg

4. Transaldolase, EC 2.2.1.2
   Glyceraldehyde 3-phosphate + Sedoheptulose 7-phosphate <=> D-Erythrose 4-phosphate + D-Fructose 6-phosphate  (cytosol)
   Genes: 742766.3.3378_41.peg

5. Sedoheptulose 1,7-bisphosphate D-glyceraldehyde-3-phosphate-lyase, EC 4.1.2.13
   Sedoheptulose 1,7-bisphosphate <=> Dihydroxyacetone phosphate + D-Erythrose 4-phosphate  (cytosol)
   Genes: g.3127.peg.341 or g.3127.peg.3730

6. Transketolase, EC 2.2.1.1
   D-Erythrose 4-phosphate + D-xylulose 5-phosphate(2-) <=> D-Fructose 6-phosphate + Glyceraldehyde 3-phosphate  (cytosol)
   Genes: 742766.3.1391_42.peg or 742766.3.2885_42.peg

7. Transketolase, EC 2.2.1.1
   alpha-D-Ribose 5-phosphate + D-xylulose 5-phosphate(2-) <=> Glyceraldehyde 3-phosphate + Sedoheptulose 7-phosphate  (cytosol)
   Genes: 742766.3.1391_42.peg or 742766.3.2885_42.peg

8. ATPSedoheptulose 7-phosphate 1-phosphotransferase, EC 2.7.1.11
   ATP + Sedoheptulose 7-phosphate => ADP + H+ + Sedoheptulose 1,7-bisphosphate  (cytosol)
   Genes: g.3127.peg.1722

9. 2-Deoxy-D-Ribose 1-Phosphate 1, 5-Phosphomutase Ec:5.4.2.7
   2-Deoxy-D-ribose 1-phosphate <=> 2-deoxy-D-ribose 5-phosphate(2-)  (cytosol)
   Genes: g.3127.peg.997 or g.3127.peg.2814

10. D-Glucono-1,5-lactone lactonohydrolase, EC 3.1.1.17
   Gluconolactone + H2O <=> D-gluconate + H+  (cytosol)
   Genes: 742766.3.peg.3912

11. beta-D-Glucose-6-phosphateNADP+ 1-oxoreductase, EC 1.1.1.49
   beta-D-glucose 6-phosphate + NADP+ <=> 6-phospho-D-glucono-1,5-lactone + H+ + NADPH  (cytosol)
   Genes: 742766.3.1238_46.peg

12. glucose 6-phosphate dehydrogenase
   D-Glucose 6-phosphate + NADP+ => 6-phospho-D-glucono-1,5-lactone + H+ + NADPH  (cytosol)
   Genes: 742766.3.1238_46.peg

13. Phosphogluconate Dehydrogenase, EC 1.1.1.351, 1.1.1.44
   6-Phospho-D-gluconate + NADP+ => CO2 + NADPH + D-ribulose 5-phosphate(2-)  (cytosol)
   Genes: 742766.3.1237_18.peg

14. Ribulose 5-Phosphate 3-Epimerase, EC 5.1.3.1
   D-ribulose 5-phosphate(2-) <=> D-xylulose 5-phosphate(2-)  (cytosol)
   Genes: g.3127.peg.2934 or g.3127.peg.2008

15. Ribose-5-Phosphate Isomerase, EC 5.3.1.6
   alpha-D-Ribose 5-phosphate <=> D-ribulose 5-phosphate(2-)  (cytosol)
   Genes: 742766.3.1390_40.peg or 742766.3.1555_39.peg or 742766.3.2886_40.peg

16. Phosphopentomutase, EC 5.4.2.-, 5.4.2.2, 5.4.2.7
   alpha-D-Ribose 1-phosphate <=> alpha-D-Ribose 5-phosphate  (cytosol)
   Genes: g.3127.peg.91 or (g.3127.peg.2814 or g.3127.peg.997)

17. Phosphoribosylpyrophosphate Synthetase, EC 2.7.6.1
   ATP + alpha-D-Ribose 5-phosphate <=> AMP + H+ + 5-Phospho-alpha-D-ribose 1-diphosphate  (cytosol)
   Genes: g.3127.peg.2546

18. Ribokinase, EC 2.7.1.15
   ATP + D-ribose => ADP + H+ + alpha-D-Ribose 5-phosphate  (cytosol)
   Genes: g.3127.peg.1687 or g.3127.peg.3221

19. D-Ribulokinase, EC 2.7.1.47
   ATP + D-ribulose => ADP + H+ + D-ribulose 5-phosphate(2-)  (cytosol)
   Genes: (g.3127.peg.264 or g.3127.peg.1495 or g.3127.peg.3445) or g.3127.peg.1623

20. L-ribulokinase (L-ribulose), EC 2.7.1.16
   ATP + L-Ribulose => ADP + H+ + L-Ribulose 5-phosphate  (cytosol)
   Genes: g.3127.peg.264 or g.3127.peg.3445 or g.3127.peg.1495

21. Xylulokinase, EC 2.7.1.17
   ATP + D-xylulose => ADP + H+ + D-xylulose 5-phosphate(2-)  (cytosol)
   Genes: g.3127.peg.3118